L-threonine biosynthesis in Streptomyces liangshanensis

Class: Amino-acid biosynthesis. Proteins placed by automatic annotation (unreviewed entries).

Sub-pathway: L-threonine from L-aspartate
Step 1 of 5: aspartate kinase (EC 2.7.2.4). Genes: HA039_15370 (A0A6G9H066)
  L-aspartate + ATP = 4-phospho-L-aspartate + ADP [RHEA:23776]
Step 2 of 5: aspartate-semialdehyde dehydrogenase (EC 1.2.1.11). Genes: asd (HA039_23255, A0A6G9H2S5)
  L-aspartate 4-semialdehyde + phosphate + NADP(+) = 4-phospho-L-aspartate + NADPH + H(+) [RHEA:24284]
Step 3 of 5: homoserine dehydrogenase (EC 1.1.1.3). Genes: HA039_10490 (A0A6G9H938)
  L-homoserine + NAD(+) = L-aspartate 4-semialdehyde + NADH + H(+) [RHEA:15757]
  L-homoserine + NADP(+) = L-aspartate 4-semialdehyde + NADPH + H(+) [RHEA:15761]
Step 4 of 5: homoserine kinase (EC 2.7.1.39). Genes: thrB (HA039_10480, A0A6G9GXB0)
  L-homoserine + ATP = O-phospho-L-homoserine + ADP + H(+) [RHEA:13985]
Step 5 of 5: threonine synthase (EC 4.2.3.1). Genes: HA039_10485 (A0A6G9GWV3)
  O-phospho-L-homoserine + H2O = L-threonine + phosphate [RHEA:10840]
